One carbon pool by folate - Anoxybacillus flavithermus
KEGG pathway afl00670
Organism: Anoxybacillus flavithermus (Prokaryotes > Bacteria > Bacilli > Anoxybacillus)
Projected from a reference pathway through KEGG orthologs, so not all of it need apply to this organism.
Class: Metabolism > Metabolism of cofactors and vitamins

## C1-unit interconversion, prokaryotes (module M00140, complete in this genome)
(1) Tetrahydrofolate <=> 5,10-Methylenetetrahydrofolate. 5,10-Methylenetetrahydrofolate + Glycine + H2O <=> Tetrahydrofolate + L-Serine (R00945, EC 2.1.2.1). Catalysed by glycine hydroxymethyltransferase: glyA (Aflv_2713).
(2) 5,10-Methylenetetrahydrofolate <=> 5,10-Methenyltetrahydrofolate. 5,10-Methylenetetrahydrofolate + NADP+ <=> 5,10-Methenyltetrahydrofolate + NADPH (R01220, EC 1.5.1.5). Catalysed by methylenetetrahydrofolate dehydrogenase (NADP+) / methenyltetrahydrofolate cyclohydrolase: folD (Aflv_0944).
(3) 5,10-Methenyltetrahydrofolate <=> 10-Formyltetrahydrofolate. 5,10-Methenyltetrahydrofolate + H2O <=> 10-Formyltetrahydrofolate + H+ (R01655, EC 3.5.4.9). Catalysed by methylenetetrahydrofolate dehydrogenase (NADP+) / methenyltetrahydrofolate cyclohydrolase: folD.
(4) 10-Formyltetrahydrofolate <=> Tetrahydrofolate. Tetrahydrofolate + Formate + ATP <=> ADP + Orthophosphate + 10-Formyltetrahydrofolate (R00943, EC 6.3.4.3). Catalysed by formate--tetrahydrofolate ligase: Aflv_1582.

## Further reactions
L-Cystathionine => L-Cysteine. L-Cystathionine + H2O <=> L-Cysteine + Ammonia + 2-Oxobutanoate (R01001, EC 4.4.1.1). Catalysed by cystathionine gamma-lyase / homocysteine desulfhydrase: Aflv_0761.
L-Methionine => S-Adenosyl-L-methionine. Orthophosphate + Diphosphate + S-Adenosyl-L-methionine <=> ATP + L-Methionine + H2O (R00177, EC 2.5.1.6). Catalysed by S-adenosylmethionine synthetase: metK (Aflv_0414).
5-Methyltetrahydrofolate <=> Tetrahydrofolate. 5-Methyltetrahydrofolate + L-Homocysteine <=> Tetrahydrofolate + L-Methionine (R00946, EC 2.1.1.13). Catalysed by 5-methyltetrahydrofolate--homocysteine methyltransferase: Aflv_2166; methionine synthase / methylenetetrahydrofolate reductase (NADH): Aflv_2165.
Tetrahydrofolate <=> 5,10-Methylenetetrahydrofolate. [Protein]-S8-aminomethyldihydrolipoyllysine + Tetrahydrofolate <=> Dihydrolipoylprotein + 5,10-Methylenetetrahydrofolate + Ammonia (R04125, EC 2.1.2.10). Catalysed by glycine cleavage system T protein (aminomethyltransferase): gcvT (Aflv_0915).
5,10-Methylenetetrahydrofolate <=> Dihydrofolate. dUMP + 5,10-Methylenetetrahydrofolate <=> Dihydrofolate + dTMP (R02101, EC 2.1.1.45). Catalysed by thymidylate synthase: thyB (Aflv_1455).
Dihydrofolate <=> Tetrahydrofolate. Tetrahydrofolate + NAD+ <=> Dihydrofolate + NADH + H+ (R00936, EC 1.5.1.3). Catalysed by dihydrofolate reductase: dfrA (Aflv_1454).
Dihydrofolate <=> Tetrahydrofolate. Tetrahydrofolate + NADP+ <=> Dihydrofolate + NADPH + H+ (R00939, EC 1.5.1.3). Catalysed by dihydrofolate reductase: dfrA.
5,10-Methylenetetrahydrofolate => 5-Methyltetrahydrofolate. 5-Methyltetrahydrofolate + NAD+ <=> 5,10-Methylenetetrahydrofolate + NADH + H+ (R07168, EC 1.5.1.54). Catalysed by methionine synthase / methylenetetrahydrofolate reductase (NADH): Aflv_2165.
5,10-Methenyltetrahydrofolate => Folinic acid. Folinic acid <=> 5,10-Methenyltetrahydrofolate + H2O (R02300, EC 2.1.2.10). Catalysed by glycine cleavage system T protein (aminomethyltransferase): gcvT.
Folinic acid => 5,10-Methenyltetrahydrofolate. ATP + Folinic acid + H+ <=> ADP + Orthophosphate + 5,10-Methenyltetrahydrofolate (R02301, EC 6.3.3.2). Catalysed by 5-formyltetrahydrofolate cyclo-ligase: Aflv_0888.
5,10-Methenyltetrahydrofolate => Tetrahydrofolate. 5'-Phosphoribosylglycinamide + 5,10-Methenyltetrahydrofolate + H2O <=> 5'-Phosphoribosyl-N-formylglycinamide + Tetrahydrofolate (R04326, EC 2.1.2.2). Catalysed by phosphoribosylglycinamide formyltransferase 1: purN (Aflv_0237).
10-Formyltetrahydrofolate => Tetrahydrofolate. 10-Formyltetrahydrofolate + H2O <=> Formate + Tetrahydrofolate (R00944, EC 3.5.1.10). Catalysed by formyltetrahydrofolate deformylase: Aflv_1435.
10-Formyltetrahydrofolate <=> Tetrahydrofolate. 10-Formyltetrahydrofolate + 5'-Phosphoribosylglycinamide <=> Tetrahydrofolate + 5'-Phosphoribosyl-N-formylglycinamide (R04325, EC 2.1.2.2). Catalysed by phosphoribosylglycinamide formyltransferase 1: purN.
10-Formyltetrahydrofolate <=> Tetrahydrofolate. 10-Formyltetrahydrofolate + 1-(5'-Phosphoribosyl)-5-amino-4-imidazolecarboxamide <=> Tetrahydrofolate + 1-(5'-Phosphoribosyl)-5-formamido-4-imidazolecarboxamide (R04560, EC 2.1.2.3). Catalysed by phosphoribosylaminoimidazolecarboxamide formyltransferase / IMP cyclohydrolase: purH (Aflv_0238).
Folate => Tetrahydrofolate. Tetrahydrofolate + 2 NAD+ <=> Folate + 2 NADH + 2 H+ (R00937, EC 1.5.1.3). Catalysed by dihydrofolate reductase: dfrA.
Folate => Tetrahydrofolate. Tetrahydrofolate + 2 NADP+ <=> Folate + 2 NADPH + 2 H+ (R00940, EC 1.5.1.3). Catalysed by dihydrofolate reductase: dfrA.
Folate <=> Dihydrofolate. Dihydrofolate + NAD+ <=> Folate + NADH + H+ (R02235, EC 1.5.1.3). Catalysed by dihydrofolate reductase: dfrA.
Folate <=> Dihydrofolate. Dihydrofolate + NADP+ <=> Folate + NADPH + H+ (R02236, EC 1.5.1.3). Catalysed by dihydrofolate reductase: dfrA.

## Other genes on the map
gcvPA (Aflv_0916): Glycine cleavage system protein P (pyridoxal-binding), N-terminal domain [K00282; EC 1.4.4.2]
gcvPB (Aflv_0917): Glycine cleavage system protein P (pyridoxal-binding), C-terminal domain [K00283; EC 1.4.4.2]
lpdV (Aflv_0961): Branched-chain alpha-keto acid dehydrogenase E3 subunit (dihydrolipoamide dehydrogenase) [K00382; EC 1.8.1.4]
pdhD (Aflv_1891): Pyruvate/2-oxoglutarate dehydrogenase complex, dihydrolipoamide dehydrogenase (E3) component [K00382; EC 1.8.1.4]
gcvH (Aflv_2478): Glycine cleavage system H protein (lipoate-binding) [K02437]

## Modules complete in this genome
C1-unit interconversion, prokaryotes (M00140)
Glycine cleavage system (M00621)
